KBase model GCF_000014905.1: Inorganic Ion Transport and Metabolism
Organism: Candidatus Solibacter usitatus Ellin6076
7 reactions and 11 genes.
The model file names no subsystems; reactions are grouped by the subsystem or pathway that their identifiers have in BiGG, VMH, KEGG or MetaCyc, so a group may be only a fragment of its pathway.

1. nitrite transport in via proton symport, reversible (rxn05625_c0)
   H+ [extracellular space] + Nitrite [extracellular space] <-> H+ [cytosol] + Nitrite [cytosol]
   Genes: ACID_RS00950 and ACID_RS15020

2. Cadmium-translocating P-type ATPase (rxn05516_c0), EC 3.6.3.3, 3.6.3.46, 3.A.3.-.-
   H2O [cytosol] + ATP [cytosol] + Cd2+ [cytosol] -> ADP [cytosol] + Phosphate [cytosol] + H+ [cytosol] + Cd2+ [extracellular space]
   Genes: ACID_RS28565 and ACID_RS28570

3. iron (II) transport via ABC system (rxn05555_c0)
   H2O [cytosol] + ATP [cytosol] + Fe2+ [extracellular space] -> ADP [cytosol] + Phosphate [cytosol] + H+ [cytosol] + Fe2+ [cytosol]
   Genes: ACID_RS25855

4. zinc transport via ABC system (rxn05150_c0), EC 3.A.1.15.-, 7.2.2.s
   H2O [cytosol] + ATP [cytosol] + Zn2+ [extracellular space] -> ADP [cytosol] + Phosphate [cytosol] + Zn2+ [cytosol] + H+ [cytosol]
   Genes: ACID_RS04175 and ACID_RS09260 and ACID_RS04170

5. K(+)-importing ATPase (rxn10168_c0), EC 3.6.3.10, 3.6.3.12, 7.2.2.d
   H2O [cytosol] + ATP [cytosol] + K+ [extracellular space] -> ADP [cytosol] + Phosphate [cytosol] + H+ [cytosol] + K+ [cytosol]
   Genes: ACID_RS00375 or ACID_RS00370 or ACID_RS00380

6. ATP phosphohydrolase (ferric-ion-transporting) (rxn05195_c0), EC 3.6.3.30, 7.2.2.e
   H2O [cytosol] + ATP [cytosol] + fe3 [extracellular space] -> ADP [cytosol] + Phosphate [cytosol] + H+ [cytosol] + fe3 [cytosol]

7. Mercury (Hg+2) ABC transporter (rxn10343_c0)
   H2O [cytosol] + ATP [cytosol] + Hg2+ [cytosol] -> ADP [cytosol] + Phosphate [cytosol] + H+ [cytosol] + Hg2+ [extracellular space]
   Genes: ACID_RS28565 and ACID_RS28570

Genes: ACID_RS00950, ACID_RS15020, ACID_RS28565, ACID_RS28570, ACID_RS25855, ACID_RS04175, ACID_RS09260, ACID_RS04170, ACID_RS00375, ACID_RS00370, ACID_RS00380